One subsystem of Gut microbiome atlas model msp_1786, a genome-scale metabolic model of unclassified Leptotrichia (metagenomic species pangenome msp_1786): 6 reactions.
The model file names no subsystems; reactions are grouped by the subsystem or pathway that their identifiers have in BiGG, VMH, KEGG or MetaCyc, so a group may be only a fragment of its pathway.

1. butyraldehyde:NAD+ oxidoreductase (CoA-acetylating), EC 1.2.1.10, 1.2.1.57
   NAD + CoA + Butanal -> NADH + H+ + Butyryl-CoA  (cytosol)

2. Acetoin:NAD+ oxidoreductase, EC 1.1.1.5, 1.1.1.4
   NADH + H+ + DTYL -> NAD + ACTN  (cytosol)

3. (S,S)-Butane-2,3-diol:NAD+ oxidoreductase, EC 1.1.1.76
   NADH + H+ + ACTN -> NAD + (S,S)-2,3-Butanediol  (cytosol)

4. (R,R)-Butane-2,3-diol:NAD+ oxidoreductase, EC 1.1.1.4
   NAD + BDOH <-> NADH + H+ + ACTN  (cytosol)

5. rxn02768, EC 4.2.1.-
   H2O + Glutaconyl-1-CoA <-> 2-Hydroxyglutaryl-CoA  (cytosol)

6. (E)-Glutaconate CoA-transferase, EC 2.8.3.12
   Acetyl-CoA + 2-Hydroxyglutarate <-> Acetate + 2-Hydroxyglutaryl-CoA  (cytosol)

Subsystem: Butanoate metabolism